One subsystem of EMBL GEMs Mycobacterium mageritense DSM 44476 CIP 104973, a genome-scale metabolic model of Mycobacterium mageritense DSM 44476 CIP 104973: 12 reactions and 8 genes.
The model file names no subsystems; reactions are grouped by the subsystem or pathway that their identifiers have in BiGG, VMH, KEGG or MetaCyc, so a group may be only a fragment of its pathway.

1. Palmitoyl CoA desaturase  n C160CoA   n C161CoA, EC 1.14.19.1
   H+ + NADPH + O2 + Palmitoyl-CoA (n-C16:0CoA) => 2 H2O + Hexadecenoyl-CoA (n-C16:1CoA) + NADP+  (cytosol)
   Genes: WP_036428407.1

2. Stearoyl CoA desaturase  n C180CoA   n C181CoA, EC 1.14.19.1
   H+ + NADPH + O2 + Stearoyl-CoA (n-C18:0CoA) => 2 H2O + NADP+ + Octadecenoyl-CoA (n-C18:1CoA)  (cytosol)
   Genes: WP_036433572.1 or WP_036438704.1

3. Fatty acid oxidation (tetradecanoate)
   ATP + 7 CoA + 6 FAD + 6 H2O + 6 NAD+ + Tetradecanoate (n-C14:0) => 7 Acetyl-CoA + AMP + 6 FADH2 + 6 H+ + 6 NADH + Diphosphate  (cytosol)
   Genes: WP_036429642.1 and WP_036433629.1 and WP_036433630.1 and WP_036436026.1

4. FAO10
   ATP + 9 CoA + 7 FAD + 8 H2O + 8 NAD+ + Octadecenoate (n-C18:1) => 9 Acetyl-CoA + AMP + 7 FADH2 + 8 H+ + 8 NADH + Diphosphate  (cytosol)
   Genes: WP_036429642.1 and WP_036433629.1 and WP_036433630.1 and WP_036436026.1

5. FAO11
   ATP + 8 CoA + 6 FAD + 7 H2O + Hexadecenoate (n-C16:1) + 7 NAD+ => 8 Acetyl-CoA + AMP + 6 FADH2 + 7 H+ + 7 NADH + Diphosphate  (cytosol)
   Genes: WP_036429642.1 and WP_036433629.1 and WP_036433630.1 and WP_036436026.1

6. Malonyl-CoA Decarboxylase cytoplasmic, EC 4.1.1.9
   H+ + Malonyl-CoA => Acetyl-CoA + CO2  (cytosol)
   Genes: WP_036428028.1

7. PLCD
   H2O + Phosphatidyl 1D myo inositol => 1,2-Diacyl-sn-glycerol (dihexadecanoyl, n-C16:0) + H+ + 1D-myo-Inositol 1-phosphate  (cytosol)

8. PLIPA1E160, EC 3.1.1.32
   H2O + Phosphatidylethanolamine (dihexadecanoyl, n-C16:0) => 2-Acyl-sn-glycero-3-phosphoethanolamine (n-C16:0) + H+ + Hexadecanoate (n-C16:0)  (cytosol)

9. Fatty acid oxidation (n-C16:0)
   ATP + 8 CoA + 7 FAD + 7 H2O + Hexadecanoate (n-C16:0) + 7 NAD+ => 8 Acetyl-CoA + AMP + 7 FADH2 + 7 H+ + 7 NADH + Diphosphate  (cytosol)
   Genes: WP_036429642.1 and WP_036433629.1 and WP_036433630.1 and WP_036436026.1

10. PLIPA1E180, EC 3.1.1.32
   H2O + Phosphatidylethanolamine (dioctadecanoyl, n-C18:0) => 2-Acyl-sn-glycero-3-phosphoethanolamine (n-C18:0) + H+ + Octadecanoate (n-C18:0)  (cytosol)

11. Fatty acid oxidation (octadecanoate)
   ATP + 9 CoA + 8 FAD + 8 H2O + 8 NAD+ + Octadecanoate (n-C18:0) => 9 Acetyl-CoA + AMP + 8 FADH2 + 8 H+ + 8 NADH + Diphosphate  (cytosol)
   Genes: WP_036429642.1 and WP_036433629.1 and WP_036433630.1 and WP_036436026.1

12. FAS200
   3 H+ + Malonyl-CoA + 2 NADPH + Octadecanoate (n-C18:0) => CO2 + CoA + H2O + 2 NADP+ + Arachidic acid  (cytosol)

Genes: WP_036428407.1, WP_036433572.1, WP_036438704.1, WP_036429642.1, WP_036433629.1, WP_036433630.1, WP_036436026.1, WP_036428028.1

Subsystem: Fatty Acid Metabolism